Organism: Phytophthora kernoviae. Proteins placed by automatic annotation (unreviewed entries).

Sub-pathway: 5-amino-1-(5-phospho-D-ribosyl)imidazole-4-carboxylate from 5-amino-1-(5-phospho-D-ribosyl)imidazole (carboxylase route)
Step 1 of 1: phosphoribosylaminoimidazole carboxylase (EC 4.1.1.21). Genes: BBO99_00004390 (A0A3R7G0H8)
  5-amino-1-(5-phospho-D-ribosyl)imidazole-4-carboxylate + H(+) = 5-amino-1-(5-phospho-beta-D-ribosyl)imidazole + CO2 [RHEA:10792]

Sub-pathway: 5-amino-1-(5-phospho-D-ribosyl)imidazole-4-carboxamide from 5-amino-1-(5-phospho-D-ribosyl)imidazole-4-carboxylate
Step 1 of 2: phosphoribosylaminoimidazolesuccinocarboxamide synthase (EC 6.3.2.6). Genes: BBO99_00007149 (A0A3R7MSI3)
  5-amino-1-(5-phospho-D-ribosyl)imidazole-4-carboxylate + L-aspartate + ATP = (2S)-2-[5-amino-1-(5-phospho-beta-D-ribosyl)imidazole-4-carboxamido]succinate + ADP + phosphate + 2 H(+) [RHEA:22628]
Step 2 of 2: adenylosuccinate lyase (EC 4.3.2.2). Genes: BBO99_00004788 (A0A3F2RQV4)
  N(6)-(1,2-dicarboxyethyl)-AMP = fumarate + AMP [RHEA:16853]
  (2S)-2-[5-amino-1-(5-phospho-beta-D-ribosyl)imidazole-4-carboxamido]succinate = 5-amino-1-(5-phospho-beta-D-ribosyl)imidazole-4-carboxamide + fumarate [RHEA:23920]

Sub-pathway: N(1)-(5-phospho-D-ribosyl)glycinamide from 5-phospho-alpha-D-ribose 1-diphosphate
Step 1 of 2: amidophosphoribosyltransferase (EC 2.4.2.14). Genes: BBO99_00002489 (A0A3F2RZ50)
  5-phospho-beta-D-ribosylamine + L-glutamate + diphosphate = 5-phospho-alpha-D-ribose 1-diphosphate + L-glutamine + H2O [RHEA:14905]

Not placed at a step:
Other members. Genes: BBO99_00008372 (A0A3R7G3R2), BBO99_00007638 (A0A3R7JQN7), BBO99_00001441 (A0A3R7JW94), BBO99_00008071 (A0A421EW44), BBO99_00001505 (A0A421F304)

Pathway: IMP biosynthesis via de novo pathway (purine metabolism) in Phytophthora kernoviae.
